Antiviral mechanism by IFN-stimulated genes

Organism: Xenopus tropicalis
Source: Reactome R-XTR-1169410

Inferred computationally, by protein orthology, from the curated human pathway; names of forms and residue numbers follow that pathway's proteins.

Parent pathway: Interferon Signaling
Child pathways:
- GBP-mediated host defense
- PKR-mediated signaling

Genes (sub-pathways included) (50): A0A803J6M0, actg1, casp1, cdk1, cenps, chuk, dhx9, dnajc3, dus2, eif2ak3, faap100, faap20, faap24, fanca, fancb, fancc, fance, fancf, fancg, fancl, fancm, fnta, fntb, furin, gbp1, gbp4, gbp6.2, gbp7, hspa2, hspa8, ikbkb, ikbkg, ilf2, ilf3, map2k6, nck1, npm1, pggt1b, ppp2ca, ppp2cb, ppp2r1a, ppp2r1b, ppp2r5a, prkra, ptpn2, snca, sphk1, stat1, tp53, ywhaq